Siroheme biosynthesis in Methylorubrum salsuginis

Class: Porphyrin-containing compound metabolism. Proteins placed by automatic annotation (unreviewed entries).

Sub-pathway: sirohydrochlorin from precorrin-2
Step 1 of 1: precorrin-2 dehydrogenase (EC 1.3.1.76). Genes: SAMN04488125_101512 (A0A1I3Z4Q4)
  precorrin-2 + NAD(+) = sirohydrochlorin + NADH + 2 H(+) [RHEA:15613]
